EMBL GEMs Anaerorhabdus furcosa ATCC 25662: Cysteine Metabolism
Organism: Anaerorhabdus furcosa ATCC 25662
8 reactions and 7 genes.
The model file names no subsystems; reactions are grouped by the subsystem or pathway that their identifiers have in BiGG, VMH, KEGG or MetaCyc, so a group may be only a fragment of its pathway.

1. Alanyl aminopeptidase (cys-gly) (AMPTASECG), EC 3.4.13.18
   Cys-Gly + H2O → L-Cysteine + Glycine  (cytosol)
   Genes: WP_078711230.1 or WP_078712764.1

2. Cysteine desulfurase (CYSDSF)
   L-Cysteine → L-Alanine + Sulfur  (cytosol)
   Genes: WP_078712764.1

3. Sulfate adenyltransferase (SADT2), EC 2.7.7.4
   ATP + GTP + H2O + Sulfate → Adenosine 5'-phosphosulfate + GDP + Phosphate + Diphosphate  (cytosol)
   Genes: WP_078710859.1

4. Adenylyl-sulfate kinase (ADSK), EC 2.7.1.25
   Adenosine 5'-phosphosulfate + ATP → ADP + H+ + 3'-Phosphoadenylyl sulfate  (cytosol)
   Genes: WP_078711984.1

5. Phosphoadenylyl-sulfate reductase (thioredoxin) (PAPSR), EC 1.8.4.8
   3'-Phosphoadenylyl sulfate + Reduced thioredoxin → 2 H+ + Adenosine 3',5'-bisphosphate + Sulfite + Oxidized thioredoxin  (cytosol)
   Genes: WP_078711376.1

6. 3',5'-bisphosphate nucleotidase (BPNT), EC 3.1.3.7
   H2O + Adenosine 3',5'-bisphosphate → AMP + Phosphate  (cytosol)

7. Serine O-acetyltransferase (SERAT), EC 2.3.1.30
   Acetyl-CoA + L-Serine ⇌ O-Acetyl-L-serine + CoA  (cytosol)
   Genes: WP_078711507.1

8. Cysteine synthase (CYSS), EC 2.5.1.65
   O-Acetyl-L-serine + Hydrogen sulfide → Acetate + L-Cysteine + H+  (cytosol)
   Genes: WP_078711508.1

Genes: WP_078711984.1, WP_078711230.1, WP_078712764.1, WP_078711508.1, WP_078711376.1, WP_078710859.1, WP_078711507.1